L-lysine degradation via saccharopine pathway in Pontibacter fetidus

Class: Amino-acid degradation. Proteins placed by automatic annotation (unreviewed entries).

Sub-pathway: glutaryl-CoA from L-lysine
Step 6 of 6: dihydrolipoyllysine-residue succinyltransferase (EC 2.3.1.61). Genes: odhB (GWO68_12670, A0A6B2H362)
  N(6)-[(R)-dihydrolipoyl]-L-lysyl-[protein] + succinyl-CoA = N(6)-[(R)-S(8)-succinyldihydrolipoyl]-L-lysyl-[protein] + CoA [RHEA:15213]
